One subsystem of EMBL GEMs Rugamonas rubra ATCC 43154, a genome-scale metabolic model of Rugamonas rubra ATCC 43154: 11 reactions and 4 genes.
The model file names no subsystems; reactions are grouped by the subsystem or pathway that their identifiers have in BiGG, VMH, KEGG or MetaCyc, so a group may be only a fragment of its pathway.

- L-Arginine + H2O → Urea + L Ornithine in the cytosol. Arginase (EC 3.5.3.1), encoded by WP_093389396.1.
- 2-Oxoglutarate + L Ornithine → L-Glutamate + L-Glutamate 5-semialdehyde in the cytosol. Ornithine transaminase (EC 2.6.1.13), no gene assigned.
- L-Glutamate + 3-(Imidazol-4-yl)-2-oxopropyl phosphate → 2-Oxoglutarate + H+ + L-Histidinol phosphate in the cytosol. Histidinol phosphate transaminase (EC 2.6.1.9), encoded by WP_093389283.1.
- (R)-2,3-Dihydroxy-3-methylpentanoate → H2O + R 2 Oxo 3 methylpentanoate in the cytosol. Dihydroxy acid dehydratase  2 3 dihydroxy 3 methylpentanoate, encoded by WP_093385174.1.
- H2O + L-Isoleucine + NAD+ ⇌ H+ + NADH + Ammonium + R 2 Oxo 3 methylpentanoate in the cytosol. Isoleucine dehydrogenase (EC 1.4.1.20, 1.4.1.9), no gene assigned.
- H2O + N-Formimidoyl-L-glutamate → L-Glutamate + Formamide in the cytosol. Formimidoylglutamase (EC 3.5.3.8), no gene assigned.
- CoA + NAD+ + S Methylmalonate semialdehyde → CO2 + NADH + Propanoyl-CoA in the cytosol. Methylmalonate semialdehyde dehydrogenase  acylating, no gene assigned.
- H2O + S-Ribosyl-L-homocysteine → L-Homocysteine + D-Ribose in the cytosol. 5 deoxyribos 5 ylhomocysteinase (EC 4.4.1.21), no gene assigned.
- L-Cysteate → CO2 + Taurine in the cytosol. Sulfinoalanine decarboxylase (EC 4.1.1.15, 4.1.1.29), no gene assigned.
- Reduced thioredoxin + L methionine R oxide → H2O + L-Methionine + Oxidized thioredoxin in the cytosol. L methionine R oxide reductase  trdrd, encoded by WP_093390334.1.
- Hydrogen peroxide + L-Methionine → H2O + L methionine R oxide in the cytosol. L methionine R oxide  H2O2, encoded by WP_093390334.1.

Subsystem: Amino acids and related molecules